L-alanine degradation via transaminase pathway in Bipolaris victoriae FI3

Class: Amino-acid degradation. Proteins placed by automatic annotation (unreviewed entries).

Other members. Genes: COCVIDRAFT_23459 (W7EJ49)
